Exopolysaccharide biosynthesis - Parasalinivibrio latis
KEGG pathway plas00543
Organism: Parasalinivibrio latis (Prokaryotes > Bacteria > other Gammaproteobacteria > Parasalinivibrio)
Projected from a reference pathway through KEGG orthologs, so not all of it need apply to this organism.
Only part of this genome's gene assignments is listed here.
Class: Metabolism > Glycan biosynthesis and metabolism

Extracellular polysaccharides or exopolysaccharides (EPS) are diverse macromolecules synthesized by microorganisms and secreted into the surrounding environment. Major parts of biofilms for bacterial communities are formed by exopolysaccharides, such as colonic acid, alginate, Psl polysaccharide, poly-N-acetyl-glucosamine and vibrio polysaccharide. Other examples of EPSs include amylovoran and stewartan in plant-pathogenic bacteria, as well as industrially used xanthan.

## Genes
* cysE (NF212_15695): serine O-acetyltransferase [K00640; EC 2.3.1.30]
* wecA (NF212_12670): UDP-GlcNAc:undecaprenyl-phosphate/decaprenyl-phosphate GlcNAc-1-phosphate transferase [K02851; EC 2.7.8.33, 2.7.8.35]
* wecA (NF212_12695): UDP-GlcNAc:undecaprenyl-phosphate/decaprenyl-phosphate GlcNAc-1-phosphate transferase [K02851; EC 2.7.8.33, 2.7.8.35]
